Phenylalanine, tyrosine and tryptophan biosynthesis - Pogoniulus pusillus (red-fronted tinkerbird)
KEGG pathway ppus00400
Organism: Pogoniulus pusillus (red-fronted tinkerbird) (Eukaryotes > Animals > Birds > other Telluraves)
Projected from a reference pathway through KEGG orthologs, so not all of it need apply to this organism.
Only part of this genome's gene assignments is listed here.
Class: Metabolism > Amino acid metabolism

Reactions:
Phenylpyruvate <=> L-Phenylalanine. L-Phenylalanine + 2-Oxoglutarate <=> Phenylpyruvate + L-Glutamate (R00694, EC 2.6.1.1, 2.6.1.5). Catalysed by tyrosine aminotransferase: TAT (135184453); aspartate aminotransferase, cytoplasmic: GOT1 (135176036); aspartate aminotransferase, mitochondrial: GOT2 (135184628).
3-(4-Hydroxyphenyl)pyruvate <=> L-Tyrosine. L-Tyrosine + 2-Oxoglutarate <=> 3-(4-Hydroxyphenyl)pyruvate + L-Glutamate (R00734, EC 2.6.1.1, 2.6.1.5). Catalysed by tyrosine aminotransferase: TAT; aspartate aminotransferase, cytoplasmic: GOT1; aspartate aminotransferase, mitochondrial: GOT2.
L-Phenylalanine => L-Tyrosine. Tetrahydrobiopterin + L-Phenylalanine + Oxygen <=> Dihydrobiopterin + L-Tyrosine + H2O (R01795, EC 1.14.16.1). Catalysed by phenylalanine-4-hydroxylase: PAH (135181572).
